DNA replication - Streptococcus zhangguiae
KEGG pathway szg03030
Organism: Streptococcus zhangguiae (Prokaryotes > Bacteria > Bacilli > Streptococcus)
The steps and any description are KEGG's general ones. This genome's genes are matched to them by orthology.
Only part of this genome's gene assignments is listed here.
Class: Genetic Information Processing > Replication and repair

Genes:
  ligA (J5M87_06960): DNA ligase (NAD+) [K01972; EC 6.5.1.2]
  dnaB (J5M87_09615): replicative DNA helicase [K02314; EC 5.6.2.3]
  dnaG (J5M87_05810): DNA primase [K02316; EC 2.7.7.101]
  polA (J5M87_03410): DNA polymerase I [K02335; EC 2.7.7.7]
  dnaN (J5M87_00010): DNA polymerase III subunit beta [K02338; EC 2.7.7.7]
  dnaX (J5M87_02440): DNA polymerase III subunit gamma/tau [K02343; EC 2.7.7.7]
